Prephenate biosynthesis in Aspergillus tanneri

Class: Metabolic intermediate biosynthesis. Proteins placed by automatic annotation (unreviewed entries).

Sub-pathway: prephenate from chorismate
Step 1 of 1: chorismate mutase (EC 5.4.99.5). Genes: EYZ11_001047 (A0A4S3JVN0)
  chorismate = prephenate [RHEA:13897]
